Triacylglycerol biosynthesis in Mycobacterium shigaense

Class: Glycerolipid metabolism. Proteins placed by automatic annotation (unreviewed entries).

Member: diacylglycerol O-acyltransferase (EC 2.3.1.20). Genes: MSG_00105 (A0A1Z4EBE2), MSG_00409 (A0A1Z4EC92), MSG_01060 (A0A1Z4EE40), tgs3 (MSG_01206, A0A1Z4EEG7), MSG_02104 (A0A1Z4EH15), MSG_02543 (A0A1Z4EI93), tgs1 (MSG_02795, A0A1Z4EIX8), MSG_02844 (A0A1Z4EJ49), MSG_03126 (A0A1Z4EK19), MSG_03488 (A0A1Z4EL07), tgs2 (MSG_04768, A0A1Z4EPJ4)
  an acyl-CoA + a 1,2-diacyl-sn-glycerol = a triacyl-sn-glycerol + CoA [RHEA:10868]
